Organism: Caryophanon tenue. Proteins placed by automatic annotation (unreviewed entries).

Sub-pathway: L-cysteine from L-serine
Step 2 of 2: cysteine synthase (EC 2.5.1.47). Genes: A6M13_06315 (A0A1C0Y774), A6M13_14730 (A0A1C0YC95)
  O-acetyl-L-serine + hydrogen sulfide = L-cysteine + acetate [RHEA:14829]

Pathway: L-cysteine biosynthesis (amino-acid biosynthesis) in Caryophanon tenue.
